Phytohormone action > abscisic acid > perception and signalling > perception modulator (ABAR)
Panicum hallii, MapMan bin assignment (PLAZA 5.0)

Identifier: 11.1.2.6
Parent bin: Phytohormone action > abscisic acid > perception and signalling

Genes assigned to this bin (1):
- Pahal.7G013200
